# Secondary metabolism > terpenoids > carotenoid biosynthesis > carotenes > zeta-carotene isomerase (Z-ISO)

Organism: Brassica napus
Source: MapMan bin assignment (PLAZA 5.0)

Genes assigned to this bin (2):
- A06p07610
- C05p09200

Identifier: 9.1.6.1.3
Parent bin: Secondary metabolism > terpenoids > carotenoid biosynthesis > carotenes
